One subsystem of AGORA2 Christensenella minuta DSM 22607, a genome-scale metabolic model of Christensenella minuta DSM 22607, version 2.01: 52 reactions and 19 genes.

1. CDP-glycerol polyglycerophosphate glycerophosphotransferase
   N-Acetyl-beta-D-mannosaminyl-1,4-N-acetyl-D- glucosaminyldiphosphoundecaprenol + 45 CDPglycerol <-> 45 CMP + 45 H+ + Prenol-45n teichoic acid  (cytosol)

2. D-alanine-polyphosphoribitol ligase
   45 D-alanine + 45 ATP + Prenol-45n teichoic acid -> 45 AMP + 45 H2O + 45 Diphosphate + Prenol-45n teichoic acid-alanine substituted  (cytosol)

3. Teichoic acid D-alanine substituted export
   Peptidoglycan polymer (n-1 subunits) + Prenol-45n teichoic acid-alanine substituted <-> glycerol teichoic acid (n=45), linked, D-ala substituted + Undecaprenyl phosphate  (cytosol)
   Genes: BBD37_RS08225 and BBD37_RS08230

4. UDP-N-acetylglucosamine:undecaprenylphosphate N-acetylglucosamine -1-phosphate transferase, EC 2.7.8.33
   UDP-N-acetyl-alpha-D-glucosamine(2-) + Undecaprenyl phosphate -> UMP + Undecaprenyl diphospho N-acetyl-glucosamine  (cytosol)
   Genes: BBD37_RS01825

5. Minor teichoic acid synthesis (n=30)
   H2O + 30 UDP-N-acetyl-D-galactosamine(2-) + 30 UDPglucose <-> minor teichoic acid (acetylgalactosamine glucose phosphate, n=30) + 30 UDP + 30 UMP  (cytosol)

6. phospho-N-acetylmuramoyl-pentapeptide-transferase (gamma-glutamate), EC 2.7.8.13
   UDP-N-acetylmuramoyl-L-alanyl-gamma-D-glutamyl-L-lysyl-D-alanyl-D-alanine + Undecaprenyl phosphate -> Undecaprenyl-diphospho-N-acetylmuramoyl-L-alanyl-gamma-D-glutamyl-L-lysyl-D-alanyl-D-alanine + UMP  (cytosol)
   Genes: BBD37_RS06965

7. UDP-N-acetylglucosamine-N-acetylmuramyl-(pentapeptide)pyrophosphoryl-undecaprenol N-acetylglucosamine transferase, EC 2.4.1.227
   Undecaprenyl-diphospho-N-acetylmuramoyl-L-alanyl-gamma-D-glutamyl-L-lysyl-D-alanyl-D-alanine + UDP-N-acetyl-alpha-D-glucosamine(2-) -> H+ + Undecaprenyl-diphospho-N-acetylmuramoyl-(N-acetylglucosamine)-L-alanyl-gamma-D-glutamyl-L-lysyl-D-alanyl-D-alanine + UDP  (cytosol)
   Genes: BBD37_RS00170

8. glutamine synthetase (uaaGgla), EC 6.3.1.2
   ATP + Ammonium + Undecaprenyl-diphospho-N-acetylmuramoyl-(N-acetylglucosamine)-L-alanyl-gamma-D-glutamyl-L-lysyl-D-alanyl-D-alanine -> ADP + H+ + phosphate + Undecaprenyl-diphospho-N-acetylmuramoyl-(N-acetylglucosamine)-L-alanyl-D-isoglutaminyl-L-lysyl-D-alanyl-D-alanine  (cytosol)
   Genes: BBD37_RS11000

9. phospho-N-acetylmuramoyl-pentapeptide-transferase (meso-2,6-diaminopimelate), EC 2.7.8.13
   Undecaprenyl phosphate + UDP-N-acetylmuramoyl-L-alanyl-D-glutamyl-meso-2,6-diaminopimeloyl-D-alanyl-D-alanine -> Undecaprenyl-diphospho-N-acetylmuramoyl-L-alanyl-D-glutamyl-meso-2,6-diaminopimeloyl-D-alanyl-D-alanine + UMP  (cytosol)
   Genes: BBD37_RS06965

10. UDP-N-acetylglucosamine-N-acetylmuramyl-(pentapeptide)pyrophosphoryl-undecaprenol N-acetylglucosamine transferase, EC 2.4.1.227
   UDP-N-acetyl-alpha-D-glucosamine(2-) + Undecaprenyl-diphospho-N-acetylmuramoyl-L-alanyl-D-glutamyl-meso-2,6-diaminopimeloyl-D-alanyl-D-alanine -> H+ + Undecaprenyl-diphospho-N-acetylmuramoyl-(N-acetylglucosamine)-L-ala-D-glu-meso-2,6-diaminopimeloyl-D-ala-D-ala + UDP  (cytosol)
   Genes: BBD37_RS00170

11. glutamine synthetase (uaagmda), EC 6.3.1.2
   ATP + Ammonium + Undecaprenyl-diphospho-N-acetylmuramoyl-(N-acetylglucosamine)-L-ala-D-glu-meso-2,6-diaminopimeloyl-D-ala-D-ala -> ADP + H+ + phosphate + Undecaprenyl-diphospho-N-acetylmuramoyl-(N-acetylglucosamine)-L-alanyl-D-glutaminyl-meso-2,6-diaminopimeloyl-D-alanyl-D-alanine  (cytosol)
   Genes: BBD37_RS11000

12. Peptidoglycan subunit synthesis
   Peptidoglycan polymer (n-1 subunits) + H+ + Undecaprenyl-diphospho-N-acetylmuramoyl-(N-acetylglucosamine)-L-ala-D-glu-meso-2,6-diaminopimeloyl-D-ala-D-ala -> Peptidoglycan polymer (n subunits) + CO2 + Undecaprenyl diphosphate  (cytosol)
   Genes: BBD37_RS05040

13. undecaprenyl-diphosphatase, EC 3.6.1.27
   H2O + Undecaprenyl diphosphate -> H+ + phosphate + Undecaprenyl phosphate  (cytosol)
   Genes: BBD37_RS04625

14. Teichoic acid glucose substituted export
   Peptidoglycan polymer (n-1 subunits) + Prenol-45n teichoic acid-glucose substituted <-> glycerol teichoic acid (n=45), linked, glucose substituted + Undecaprenyl phosphate  (cytosol)
   Genes: BBD37_RS08225 and BBD37_RS08230

15. Teichoic acid unsubstituted export
   Peptidoglycan polymer (n-1 subunits) + Prenol-45n teichoic acid <-> glycerol teichoic acid (n=45), linked, unsubstituted + Undecaprenyl phosphate  (cytosol)
   Genes: BBD37_RS08230 and BBD37_RS08225

16. Polyglycerol-phosphate alpha-glucosyltransferase
   Prenol-45n teichoic acid + 45 UDPglucose <-> 45 H+ + Prenol-45n teichoic acid-glucose substituted + 45 UDP  (cytosol)

17. glucosamine-1-phosphate N-acetyltransferase, EC 2.3.1.157
   Acetyl-CoA + D-Glucosamine 1-phosphate -> N-Acetyl-D-glucosamine 1-phosphate + CoA + H+  (cytosol)
   Genes: BBD37_RS12965 and BBD37_RS12965

18. glutamine synthetase (uaaAgld), EC 6.3.1.2
   ATP + Ammonium + Undecaprenyl-diphospho-N-acetylmuramoyl-(N-acetylglucosamine)-L-alanyl-D-glutamyl-L-lysyl-D-alanyl-D-alanine -> ADP + H+ + phosphate + Undecaprenyl-diphospho-N-acetylmuramoyl-(N-acetylglucosamine)-L-alanyl-D-glutaminyl-L-lysyl-D-alanyl-D-alanine  (cytosol)
   Genes: BBD37_RS11000

19. Hexadecanoyl(palmitoyl)-glycerol-3-phosphate O-acyltransferase
   Glycerol 3-phosphate + fa6coa,Iso-C16:0 CoA Isohexadecanoyl-CoA <-> 1-hexadecanoyl-sn-glycerol 3-phosphate + CoA  (cytosol)
   Genes: BBD37_RS03135 and BBD37_RS03160

20. isoheptadecanoyl-UDP-glucosyltransferase (monoglucosyl)
   1,2-Diisoheptadecanoyl-sn-glycerol + UDPglucose <-> H+ + Monoglucosyl-1,2 diisoheptadecanoylglycerol + UDP  (cytosol)

21. isoheptadecanoyl-UDP-glucosyltransferase (diglucosyl)
   Monoglucosyl-1,2 diisoheptadecanoylglycerol + UDPglucose <-> Diglucosyl-1,2 diisoheptadecanoylglycerol + H+ + UDP  (cytosol)

22. isoheptadecanoyl-lipoteichoic acid synthesis (n=24), linked, unsubstituted, EC 2.7.8.12
   24 CDPglycerol + Diglucosyl-1,2 diisoheptadecanoylglycerol <-> 24 CMP + 24 H+ + Isoheptadecanoyllipoteichoic acid (n=24), linked, unsubstituted  (cytosol)

23. Isoheptadecanoyl-lipoteichoic acid synthesis n=24 linked glucose substituted
   Isoheptadecanoyllipoteichoic acid (n=24), linked, unsubstituted + 24 UDPglucose <-> 24 H+ + Isoheptadecanoyllipoteichoic acid (n=24), linked, glucose substituted + 24 UDP  (cytosol)

24. Isoheptadecanoyl-lipoteichoic acid synthesis n=24 unlinked D-alanine substituted
   24 D-alanine + 24 ATP + Isoheptadecanoyllipoteichoic acid (n=24), linked, unsubstituted -> 24 AMP + 24 H2O + Isoheptadecanoyllipoteichoic acid (n=24), linked, D-alanine substituted + 24 Diphosphate  (cytosol)

25. isoheptadecanoyl-lipoteichoic acid synthesis (n=24), linked, N-acetylglucosamine substituted, EC 2.7.8.-
   Isoheptadecanoyllipoteichoic acid (n=24), linked, unsubstituted + 24 UDP-N-acetyl-alpha-D-glucosamine(2-) <-> 24 H+ + Isoheptadecanoyllipoteichoic acid (n=24), linked, N-acetyl-D-glucosamine + 24 UDP  (cytosol)
   Genes: BBD37_RS01825

26. phosphoglucosamine mutase, EC 5.4.2.10
   D-Glucosamine 1-phosphate <-> D-Glucosamine 6-phosphate  (cytosol)
   Genes: BBD37_RS09675

27. Stearoyl-glycerol-3-phosphate O-acyltransferase
   Glycerol 3-phosphate + Stearoyl-CoA (n-C18:0CoA) -> 1-octadecanoyl-sn-glycerol 3-phosphate + CoA  (cytosol)
   Genes: BBD37_RS03160 and BBD37_RS03135

28. Stearoyl-UDP-glucosyltransferase monoglucosyl
   1,2-Diacyl-sn-glycerol (dioctadecanoyl, n-C18:0) + UDPglucose -> H+ + Monoglucosyl-1,2 distearoylglycerol + UDP  (cytosol)

29. Stearoyl-UDP-glucosyltransferase diglucosyl
   Monoglucosyl-1,2 distearoylglycerol + UDPglucose -> Diglucosyl-1,2 distearoylglycerol + H+ + UDP  (cytosol)

30. stearoyl-lipoteichoic acid synthesis (n=24), linked, unsubstituted, EC 2.7.8.12
   24 CDPglycerol + Diglucosyl-1,2 distearoylglycerol <-> 24 CMP + 24 H+ + Stearoyllipoteichoic acid (n=24), linked, unsubstituted  (cytosol)

31. Stearoyl-lipoteichoic acsd synthesis n=24 linked glucose substituted
   Stearoyllipoteichoic acid (n=24), linked, unsubstituted + 24 UDPglucose <-> 24 H+ + Stearoyllipoteichoic acid (n=24), linked, glucose substituted + 24 UDP  (cytosol)

32. Stearoyl-lipoteichoic acid synthesis n=24 unlinked D-alanine substituted
   24 D-alanine + 24 ATP + Stearoyllipoteichoic acid (n=24), linked, unsubstituted -> 24 AMP + 24 H2O + 24 Diphosphate + Stearoyllipoteichoic acid (n=24), linked, D-alanine substituted  (cytosol)

33. stearoyl-lipoteichoic acid synthesis (n=24), linked, N-acetylglucosamine substituted, EC 2.7.8.-
   Stearoyllipoteichoic acid (n=24), linked, unsubstituted + 24 UDP-N-acetyl-alpha-D-glucosamine(2-) <-> 24 H+ + Stearoyllipoteichoic acid (n=24), linked, N-acetyl-D-glucosamine + 24 UDP  (cytosol)
   Genes: BBD37_RS01825

34. Tetradecanoyl-CoA(myristoyl)-glycerol-3-phosphate O-acyltransferase
   Glycerol 3-phosphate + Tetradecanoyl-CoA (n-C14:0CoA) <-> 1-tetradecanoyl-sn-glycerol 3-phosphate + CoA  (cytosol)
   Genes: BBD37_RS03135 and BBD37_RS03160

35. DTDP-4-Dehydrorhamnose 3, 5-Epimerase, EC 5.1.3.13
   dTDP-4-dehydro-6-deoxy-alpha-D-glucose(2-) -> dTDP-4-dehydro-6-deoxy-L-mannose(2-)  (cytosol)
   Genes: BBD37_RS10020

36. anteisoheptadecanoyl-lipoteichoic acid synthesis (n=24), linked, unsubstituted, EC 2.7.8.12
   24 CDPglycerol + Diglucosyl-1,2 dianteisoheptadecanoylglycerol <-> Anteisoheptadecanoyllipoteichoic acid (n=24), linked, unsubstituted + 24 CMP + 24 H+  (cytosol)

37. Anteisoheptadecanoyl-lipoteichoic acid synthesis n=24 linked glucose substituted
   Anteisoheptadecanoyllipoteichoic acid (n=24), linked, unsubstituted + 24 UDPglucose <-> Anteisoheptadecanoyllipoteichoic acid (n=24), linked, glucose substituted + 24 H+ + 24 UDP  (cytosol)

38. Anteisoheptadecanoyl-lipoteichoic acid synthesis n=24 unlinked D-alanine substituted
   Anteisoheptadecanoyllipoteichoic acid (n=24), linked, unsubstituted + 24 D-alanine + 24 ATP -> Anteisoheptadecanoyllipoteichoic acid (n=24), linked, D-alanine substituted + 24 AMP + 24 H2O + 24 Diphosphate  (cytosol)

39. anteisoheptadecanoyl-lipoteichoic acid synthesis (n=24), linked, N-acetylglucosamine substituted, EC 2.7.8.-
   Anteisoheptadecanoyllipoteichoic acid (n=24), linked, unsubstituted + 24 UDP-N-acetyl-alpha-D-glucosamine(2-) <-> Anteisoheptadecanoyllipoteichoic acid (n=24), linked, N-acetyl-D-glucosamine + 24 H+ + 24 UDP  (cytosol)
   Genes: BBD37_RS01825

40. myristoyl-lipoteichoic acid synthesis (n=24), linked, N-acetylglucosamine substituted, EC 2.7.8.-
   Myristoyllipoteichoic acid (n=24), linked, unsubstituted + 24 UDP-N-acetyl-alpha-D-glucosamine(2-) <-> 24 H+ + Myristoyllipoteichoic acid (n=24), linked, N-acetyl-D-glucosamine + 24 UDP  (cytosol)
   Genes: BBD37_RS01825

41. palmitoyl-lipoteichoic acid synthesis (n=24), linked, N-acetylglucosamine substituted, EC 2.7.8.-
   Palmitoyllipoteichoic acid (n=24), linked, unsubstituted + 24 UDP-N-acetyl-alpha-D-glucosamine(2-) <-> 24 H+ + Palmitoyllipoteichoic acid (n=24), linked, N-acetyl-D-glucosamine + 24 UDP  (cytosol)
   Genes: BBD37_RS01825

42. anteisopentadecanoyl-lipoteichoic acid synthesis (n=24), linked, N-acetylglucosamine substituted, EC 2.7.8.-
   Anteisopentadecanoyllipoteichoic acid (n=24), linked, unsubstituted + 24 UDP-N-acetyl-alpha-D-glucosamine(2-) <-> Anteisopentadecanoyllipoteichoic acid (n=24), linked, N-acetyl-D-glucosamine + 24 H+ + 24 UDP  (cytosol)
   Genes: BBD37_RS01825

43. isotetradecanoyl-lipoteichoic acid synthesis (n=24), linked, N-acetylglucosamine substituted, EC 2.7.8.-
   Isotetradecanoyllipoteichoic acid (n=24), linked, unsubstituted + 24 UDP-N-acetyl-alpha-D-glucosamine(2-) <-> 24 H+ + Isotetradecanoyllipoteichoic acid (n=24), linked, N-acetyl-D-glucosamine + 24 UDP  (cytosol)
   Genes: BBD37_RS01825

44. isopentadecanoyl-lipoteichoic acid synthesis (n=24), linked, N-acetylglucosamine substituted, EC 2.7.8.-
   Isopentadecanoyllipoteichoic acid (n=24), linked, unsubstituted + 24 UDP-N-acetyl-alpha-D-glucosamine(2-) <-> 24 H+ + Isopentadecanoyllipoteichoic acid (n=24), linked, N-acetyl-D-glucosamine + 24 UDP  (cytosol)
   Genes: BBD37_RS01825

45. isohexadecanoyl-lipoteichoic acid synthesis (n=24), linked, N-acetylglucosamine substituted, EC 2.7.8.-
   Isohexadecanoyllipoteichoic acid (n=24), linked, unsubstituted + 24 UDP-N-acetyl-alpha-D-glucosamine(2-) <-> 24 H+ + Isohexadecanoyllipoteichoic acid (n=24), linked, N-acetyl-D-glucosamine + 24 UDP  (cytosol)
   Genes: BBD37_RS01825

46. UDP-N-acetylenolpyruvoylglucosamine reductase, EC 1.1.1.158
   H+ + NADPH + UDP-N-acetyl-3-O-(1-carboxyvinyl)-D-glucosamine -> NADP+ + UDP-N-acetylmuramate  (cytosol)
   Genes: BBD37_RS07845

47. UDP-N-acetylmuramoyl-L-alanine synthetase, EC 6.3.2.8
   L-alanine + ATP + UDP-N-acetylmuramate -> ADP + H+ + phosphate + UDP-N-acetylmuramoyl-L-alanine  (cytosol)
   Genes: BBD37_RS07440

48. UDP-N-acetylmuramoyl-L-alanyl-D-glutamate synthetase, EC 6.3.2.9
   ATP + D-Glutamate + UDP-N-acetylmuramoyl-L-alanine -> ADP + H+ + phosphate + UDP-N-acetylmuramoyl-L-alanyl-D-glutamate  (cytosol)
   Genes: BBD37_RS06960

49. UDP-N-acetylmuramoyl-L-alanyl-D-glutamyl-meso-2,6-diaminopimelate synthetase, EC 6.3.2.13
   meso-2,6-Diaminoheptanedioate + ATP + UDP-N-acetylmuramoyl-L-alanyl-D-glutamate -> ADP + H+ + phosphate + UDP-N-acetylmuramoyl-L-alanyl-D-gamma-glutamyl-meso-2,6-diaminopimelate  (cytosol)
   Genes: BBD37_RS06970

50. UDP-N-acetylmuramoyl-L-alanyl-D-glutamyl-meso-2,6-diaminopimeloyl-D-alanyl-D-alanine synthetase, EC 6.3.2.15
   D-Alanyl-D-alanine + ATP + UDP-N-acetylmuramoyl-L-alanyl-D-gamma-glutamyl-meso-2,6-diaminopimelate -> ADP + H+ + phosphate + UDP-N-acetylmuramoyl-L-alanyl-D-glutamyl-meso-2,6-diaminopimeloyl-D-alanyl-D-alanine  (cytosol)

51. Undecaprenyl diphosphate synthase, EC 2.5.1.31
   Farnesyl diphosphate + 8 Isopentenyl diphosphate -> 8 Diphosphate + Undecaprenyl diphosphate  (cytosol)
   Genes: BBD37_RS02425

52. URFGTT, EC 2.1.1.-
   2-Octaprenyl-6-methoxy-1,4-benzoquinone + S-Adenosyl-L-methionine -> 2-Octaprenyl-3-methyl-6-methoxy-1,4-benzoquinone + S-Adenosyl-L-homocysteine + H+  (cytosol)
   Genes: BBD37_RS11790

Genes: BBD37_RS01825, BBD37_RS12965, BBD37_RS11000, BBD37_RS03135, BBD37_RS03160, BBD37_RS06965, BBD37_RS05040, BBD37_RS09675, BBD37_RS10020, BBD37_RS08225, BBD37_RS08230, BBD37_RS06970, BBD37_RS00170, BBD37_RS06960, BBD37_RS07440, BBD37_RS07845, BBD37_RS04625, BBD37_RS02425, BBD37_RS11790

Subsystem: Cell wall biosynthesis